4 hydroxyphenylacetate catabolism in Akkermansia glycaniphila
Subsystem of EMBL GEMs Akkermansia glycaniphila, a genome-scale metabolic model of Akkermansia glycaniphila. It holds 4 reactions and 1 gene.
The model file names no subsystems; reactions are grouped by the subsystem or pathway that their identifiers have in BiGG, VMH, KEGG or MetaCyc, so a group may be only a fragment of its pathway.

1. 4 hydroxyphenylacetate 3 monooxygenase FADH2, EC 1.14.14.9
   Flavin adenine dinucleotide reduced + O2 + 4-Hydroxyphenylacetate -> Flavin adenine dinucleotide oxidized + H2O + 3-4-Dihydroxyphenylacetate  (cytosol)

2. 3 4 dihydroxyphenylacetate 2 3 dioxygenase, EC 1.13.11.15
   O2 + 3-4-Dihydroxyphenylacetate -> H+ + 2-Hydroxy-5-carboxymethylmuconate-Semialdehyde  (cytosol)

3. 5 carboxymethyl 2 hydroxymuconate delta isomerase, EC 5.3.3.10
   5-Carboxymethyl-2-hydroxymuconate -> 5-Carboxy-2-oxohept-3-enedioate  (cytosol)

4. 5 carboxy 2 oxohept 3 enedioate decarboxylation
   H+ + 5-Carboxy-2-oxohept-3-enedioate -> CO2 + 2-Hydroxyhepta-2-4-dienedioate  (cytosol)
   Genes: WP_083077059.1